RPTOR: predicted functional interactions
Reactome functional interaction network. Organism: Homo sapiens.

RPTOR has a predicted functional interaction (classifier score) with CCNB1 (0.89), EIF4EBP2 (0.91), HSP90AA1 (0.89), RICTOR (0.93), RPS6 (0.90), SGK1 (0.90), SIRT1 (0.89), TFEB (0.89), TRAF6 (0.91), UVRAG (0.89), XPO1 (0.89).